Organism: Marchantia polymorpha
Source: MapMan bin assignment (MapMan store resource 538)

Component THOC1/HPR1 (1):
mapoly0007s0076

Component THOC2/Tho2 (1):
mapoly0001s0369

Component THOC3/Tex1 (1):
mapoly0049s0058

Component THOC5 (1):
mapoly0012s0112

Component THOC6 (1):
mapoly0100s0025

Component THOC7 (1):
mapoly0076s0002

MapMan bin: RNA processing > RNA export > TREX/THO ribonucleoparticle (RNP) trafficking complex > THO subcomplex
Identifier: 16.3.2.1
Parent bin: RNA processing > RNA export > TREX/THO ribonucleoparticle (RNP) trafficking complex
Child terms with annotated genes: RNA processing > RNA export > TREX/THO ribonucleoparticle (RNP) trafficking complex > THO subcomplex > component THOC1/HPR1 (1); RNA processing > RNA export > TREX/THO ribonucleoparticle (RNP) trafficking complex > THO subcomplex > component THOC2/Tho2 (1); RNA processing > RNA export > TREX/THO ribonucleoparticle (RNP) trafficking complex > THO subcomplex > component THOC3/Tex1 (1); RNA processing > RNA export > TREX/THO ribonucleoparticle (RNP) trafficking complex > THO subcomplex > component THOC5 (1); RNA processing > RNA export > TREX/THO ribonucleoparticle (RNP) trafficking complex > THO subcomplex > component THOC6 (1); RNA processing > RNA export > TREX/THO ribonucleoparticle (RNP) trafficking complex > THO subcomplex > component THOC7 (1)
